Chromatin organisation > DNA methylation > RNA-directed DNA methylation (RdDM) pathway > regulatory protein (IDN/IDP)
Ceratophyllum demersum, MapMan bin assignment (PLAZA 5.0)

Identifier: 12.5.1.4
Parent bin: Chromatin organisation > DNA methylation > RNA-directed DNA methylation (RdDM) pathway

Genes assigned to this bin (3):
- CDE04G0022
- CDE04G3239
- CDE03G0514
